MapMan bin: Solute transport
Species: Manihot esculenta
Database: MapMan bin assignment (MapMan store resource 540)
Identifier: 24
Child terms with annotated genes: Solute transport > primary active transport (222); Solute transport > carrier-mediated transport (963); Solute transport > channels (213); Solute transport > porins (17)

Solute transport > primary active transport (222):
LOC110599634, LOC110599668, LOC110599878, LOC110599940, LOC110600423, LOC110600778, LOC110600890, LOC110600982, LOC110600989, LOC110601472, LOC110601870, LOC110601920, LOC110602035, LOC110602614, LOC110602938, LOC110603034, LOC110603678, LOC110603698, LOC110603828, LOC110604058, LOC110604151, LOC110604298, LOC110604651, LOC110604707, LOC110605284,
LOC110605372, LOC110605409, LOC110605441, LOC110605499, LOC110605698, LOC110605957, LOC110606986, LOC110607028, LOC110607030, LOC110608231, LOC110608514, LOC110608552, LOC110608644, LOC110608697, LOC110608859, LOC110609049, LOC110609611, LOC110609711, LOC110610020, LOC110610043, LOC110610413, LOC110610440, LOC110610472, LOC110610559, LOC110610578,
LOC110610686, LOC110610905, LOC110610910, LOC110610975, LOC110611003, LOC110611191, LOC110611266, LOC110611467, LOC110611990, LOC110612032, LOC110612362, LOC110612639, LOC110612953, LOC110613013, LOC110613065, LOC110613118, LOC110613169, LOC110613252, LOC110613376, LOC110613413, LOC110613440, LOC110613493, LOC110613496, LOC110613573, LOC110613575,
LOC110613698, LOC110613706, LOC110613738, LOC110613769, LOC110613824, LOC110613840, LOC110613899, LOC110613977, LOC110614211, LOC110614278, LOC110614319, LOC110614852, LOC110614853, LOC110615141, LOC110615151, LOC110615209, LOC110615279, LOC110615670, LOC110615846, LOC110615849, LOC110616072, LOC110616164, LOC110616224, LOC110616546, LOC110616575,
LOC110616612, LOC110616710, LOC110617307, LOC110617341, LOC110617469, LOC110617473, LOC110617487, LOC110617500, LOC110617515, LOC110617520, LOC110617612, LOC110617786, LOC110618001, LOC110618156, LOC110618577, LOC110618578, LOC110618603, LOC110618688, LOC110618797, LOC110618900, LOC110619697, LOC110619815, LOC110619939, LOC110619996, LOC110620242,
LOC110620349, LOC110620560, LOC110620587, LOC110620977, LOC110621167, LOC110621274, LOC110621317, LOC110621937, LOC110622209, LOC110622522, LOC110622679, LOC110622854, LOC110622984, LOC110623079, LOC110623128, LOC110623329, LOC110623354, LOC110623425, LOC110623693, LOC110623889, LOC110624160, LOC110624433, LOC110624567, LOC110624732, LOC110624802,
LOC110625032, LOC110625479, LOC110625481, LOC110625528, LOC110625714, LOC110625739, LOC110625835, LOC110625859, LOC110626002, LOC110626065, LOC110626193, LOC110626231, LOC110626318, LOC110626347, LOC110626414, LOC110626423, LOC110626871, LOC110626952, LOC110626981, LOC110626982, LOC110626983, LOC110627093, LOC110627118, LOC110627131, LOC110627213,
LOC110627270, LOC110627393, LOC110627726, LOC110627783, LOC110628469, LOC110628556, LOC110628784, LOC110628875, LOC110629007, LOC110629073, LOC110629352, LOC110629684, LOC110629993, LOC110630133, LOC110630165, LOC110630183, LOC110630504, LOC110630705, LOC110630823, LOC110631140, LOC110631385, LOC122721283, LOC122723274, manes.02g208900, manes.03g053400,
manes.03g076100, manes.03g081300, manes.03g081400, manes.03g138700, manes.03g172200, manes.07g048700, manes.08g061500, manes.08g061600, manes.09g057700, manes.09g059200, manes.09g059300, manes.09g068900, manes.09g153700, manes.11g049900, manes.13g066700, manes.13g112200, manes.14g140600, manes.17g022300, manes.17g119300, manes.18g017000, manes.s011100, manes.s021600

Solute transport > carrier-mediated transport (963):
LOC110604266, LOC110603137, LOC110626356, LOC110618589, LOC110630910, LOC110624723, LOC110605255, LOC110616031, LOC110616614, LOC110615654, LOC110623682, LOC110600293, LOC110617776, LOC110605899, LOC110606465, LOC110623041, LOC110629671, LOC110619270, LOC110600455, LOC110605977, LOC110627276, LOC110624658, LOC110609861, LOC110626286, LOC110599876,
LOC110629324, LOC110600950, manes.s092200, LOC110625641, LOC110600340, LOC110605513, LOC110604269, LOC110612895, LOC110628340, LOC110631397, LOC110619860, LOC110610306, LOC110600091, LOC110606046, LOC110626757, manes.08g121300, manes.02g046600, manes.16g094500, LOC110601315, LOC110624795, LOC110605497, manes.07g055000, LOC110629606, LOC110612385, LOC110604280,
LOC110604181, LOC110622334, LOC110618540, manes.s108700, LOC110612420, LOC110619979, LOC110628614, LOC110603791, LOC110618834, LOC110618140, LOC110621421, LOC110603874, LOC110618768, LOC110614586, LOC110621928, LOC110612722, LOC110622205, manes.04g146200, LOC110623047, LOC110621196, LOC110621510, LOC110606069, LOC110613046, LOC110609472, LOC110624551,
LOC110604224, manes.13g097900, LOC110615121, LOC110621993, LOC110629765, LOC110607155, LOC110601906, LOC110631064, LOC110626037, manes.03g108600, LOC110600886, LOC110600183, LOC110604806, LOC110606345, LOC110625087, manes.15g123900, LOC110628320, LOC110601500, LOC110626201, LOC110605708, LOC110605234, LOC110620004, LOC110622594, LOC110604006, LOC110603018,
LOC110620594, LOC110613460, LOC110604374, manes.s031300, LOC110606537, LOC110601962, LOC110606510, LOC110630993, manes.11g150000, LOC110600184, manes.10g037000, LOC110603657, LOC110620949, LOC110626748, LOC110628528, LOC110618660, LOC110627914, LOC110614900, LOC110616749, LOC110615974, LOC110620630, LOC110610889, LOC110600814, LOC110629700, LOC110616254,
LOC110602570, LOC110613223, LOC110608576, manes.05g022400, LOC110624926, manes.01g191000, LOC110625152, manes.15g079000, LOC110623926, LOC110605167, LOC110605484, LOC110624767, LOC110618436, LOC110626350, LOC110610585, LOC110606003, LOC110623749, manes.s086600, LOC110618327, LOC110609423, LOC110617887, LOC110603820, LOC110626969, LOC110606128, LOC110626732,
LOC110622277, LOC110609535, LOC110612779, LOC110626923, LOC110603048, LOC110611739, LOC110623468, LOC110624626, LOC110624696, LOC110604536, LOC110609997, LOC110601884, LOC110628325, LOC110612227, manes.05g089400, LOC110623916, LOC110611811, LOC110622751, LOC110600418, LOC110609650, LOC110609502, manes.10g101600, LOC110605878, LOC110606077, LOC110626349,
LOC110620596, LOC110605754, LOC110603429, LOC110600356, LOC110617616, LOC110624525, manes.09g001900, LOC110606582, LOC110612346, LOC110627422, manes.10g058700, LOC110623898, LOC110611079, LOC110605129, LOC110623002, LOC110624388, manes.s090100, LOC110611465, LOC110606974, LOC110613468, LOC110601498, LOC110619338, LOC110616023, LOC110601076, LOC110610063,
LOC110615578, LOC110602447, LOC110610840, LOC110630135, LOC110601391, LOC110622545, LOC110603536, LOC110607832, manes.09g037600, manes.s018500, LOC110618029, LOC110610553, LOC110622442, LOC110602911, LOC110611698, LOC110611524, LOC110629581, LOC110620150, LOC110621187, LOC110617703, manes.s031500, LOC110601772, LOC110601835, LOC110609387, LOC110630411,
LOC110613088, manes.01g005200, LOC110618609, LOC110622532, manes.18g105000, LOC110624121, LOC110625306, LOC110608598, LOC110604527, LOC110621793, LOC110612384, LOC110629356, LOC110613240, LOC110606676, LOC110602189, LOC110621416, LOC110612215, LOC110618116, manes.18g007100, LOC110621072, LOC110606115, manes.14g133400, LOC110600299, LOC110624487, LOC110618767,
LOC110604247, LOC110604113, LOC110607112, LOC110617300, LOC110625244, LOC110620641, manes.s075300, LOC110603415, LOC110609906, LOC110606695, LOC110609067, LOC110624445, LOC110609964, manes.11g091900, LOC110616096, LOC110618406, LOC110601880, LOC110631324, LOC110628535, LOC110604038, LOC110627903, LOC110626550, LOC110604031, LOC110611938, manes.15g027100,
LOC110621475, LOC110626384, manes.11g092900, manes.09g001800, LOC110613161, LOC110610086, LOC110614113, LOC110617553, manes.s009100, LOC110619209, LOC110621792, manes.11g061600, LOC110621280, LOC110601352, LOC110603574, LOC110603343, manes.03g120400, LOC110618168, LOC110630829, LOC110616020, LOC110619040, manes.14g108000, LOC110612593, LOC110616071, LOC110630374,
manes.s009200, LOC110631088, LOC110614008, LOC110606671, LOC110619856, LOC110604470, LOC110614591, LOC110615135, LOC110617059, manes.04g128600, manes.13g041300, manes.02g148200, LOC110611755, LOC110631346, manes.07g069800, LOC110616936, LOC110602370, LOC110609609, LOC110605870, LOC110599800, LOC110611257, LOC110605272, LOC110627026, LOC110622046, LOC110627961,
LOC110627316, LOC110629455, LOC110610394, LOC110614750, LOC110616161, LOC110613273, LOC110621181, LOC110616764, LOC110625939, LOC110618838, LOC110599872, LOC110621385, manes.14g074100, LOC110624367, LOC110629482, LOC110608749, LOC110614956, LOC110623783, manes.02g117500, LOC110626314, LOC110621902, LOC110619035, LOC110618509, LOC110630399, LOC110620859,
LOC110623006, LOC110601765, LOC110609446, LOC110626122, LOC110601719, LOC110623804, LOC110606091, LOC110618580, LOC110626878, LOC110604168, LOC110603604, LOC110625008, LOC110617944, LOC110604737, LOC110606766, LOC110626853, LOC110602310, LOC110624625, LOC110608635, LOC110613269, LOC110623244, manes.11g049800, LOC110625010, LOC110606419, LOC110611936,
LOC110605564, LOC110629310, LOC110624544, manes.s032000, LOC110613309, LOC110613740, LOC110600248, LOC110609250, LOC110625857, LOC110611155, manes.11g048800, LOC110631297, LOC110603511, LOC110630421, LOC110611149, LOC110630040, LOC110613589, LOC110621782, LOC110615574, LOC110615899, LOC110627049, LOC110612280, LOC110629435, LOC110626287, LOC110621600,
LOC110614758, LOC110600231, LOC110611201, LOC110609516, LOC110601209, LOC110601817, manes.12g023500, LOC110602743, LOC110620616, LOC110615592, LOC110616001, LOC110619859, LOC110600085, LOC110614130, LOC110620771, LOC110624853, LOC110616550, LOC110626563, LOC110618325, LOC110617544, LOC110631093, LOC110612002, LOC110615202, LOC110624635, LOC110618798,
LOC110604848, LOC110627753, LOC110629084, LOC110625947, LOC110601430, LOC110603524, LOC110608777, LOC110614605, LOC110621901, LOC110619357, LOC110626348, LOC110603506, LOC110623444, LOC110619063, manes.16g088200, LOC110601665, manes.02g191000, LOC110613076, LOC110606525, LOC110627787, LOC110627337, LOC110623778, LOC110624396, LOC110603920, LOC110622864,
LOC110605781, LOC110604744, manes.17g026700, LOC110618710, LOC110605580, LOC110621184, LOC110616590, LOC110604992, LOC110609245, LOC110611081, LOC110618835, manes.01g191100, LOC110610978, LOC110604745, LOC110624357, LOC110610249, LOC110618924, LOC110628823, LOC110613426, LOC110605400, LOC110604183, LOC110615332, LOC110615599, LOC110620084, LOC110623666,
LOC110630754, LOC110619289, LOC110609732, LOC110604712, LOC110601838, LOC110616660, LOC110616593, LOC110611144, LOC110615847, LOC110603703, LOC110614788, manes.01g153400, LOC110610246, LOC110623976, LOC110599980, LOC110615892, LOC110604746, LOC110626069, LOC110599941, LOC110599975, LOC110606559, manes.s048000, LOC110620575, LOC110626330, LOC110618283,
manes.17g089500, LOC110601803, manes.15g150200, LOC110616009, LOC110604526, LOC110615213, LOC110628559, LOC110624370, LOC110622590, LOC110629582, LOC110604976, manes.s020800, LOC110606050, LOC110605383, LOC110608715, LOC110630332, LOC110625664, LOC110631410, LOC110630100, LOC110606210, LOC110604062, LOC110613743, LOC110626875, LOC110612425, LOC110621127,
LOC110618841, LOC110622060, LOC110619251, LOC110627906, LOC110618340, LOC110606681, LOC110629425, manes.09g027700, LOC110605625, LOC110625717, LOC110609331, LOC110610109, LOC110626849, LOC110620204, LOC110626579, LOC122723891, LOC110601121, LOC110621977, LOC110606684, LOC110609467, LOC110617673, LOC110618108, LOC110623436, LOC110615367, LOC110624670,
LOC110626134, LOC110629527, LOC110618259, LOC110609757, LOC110616367, LOC110607065, LOC110626081, LOC110606051, LOC110605435, LOC110605823, LOC110611475, LOC110613509, LOC110610719, LOC110600786, LOC110611485, LOC110618844, LOC110628674, LOC110621632, manes.09g027000, LOC110603165, LOC110619258, LOC110613569, LOC110616494, LOC110601830, LOC110626387,
LOC110612170, LOC110619205, LOC110607093, LOC110626166, LOC110601995, LOC110620858, LOC110628139, LOC110625679, LOC110625044, LOC110626922, LOC110609209, LOC110624864, manes.s098200, LOC110618258, LOC110609962, LOC110629816, LOC110608701, LOC110608772, LOC110600270, LOC110620576, LOC110610797, LOC110621968, LOC110602121, LOC110614792, LOC110610632,
LOC110614137, LOC110601515, manes.15g049500, LOC110623664, LOC110611697, LOC110600104, LOC110624395, manes.05g195300, LOC110611173, LOC110601342, LOC110612649, LOC110604071, LOC110629944, LOC122724913, LOC110601390, LOC110609865, LOC110616658, LOC110620526, LOC110606951, LOC110610694, LOC110621729, LOC110604538, LOC110622163, LOC110604388, LOC110621074,
LOC110606068, LOC110600462, LOC110624394, LOC110616757, LOC110600125, LOC110605418, LOC110623226, LOC110619594, LOC110628692, LOC110624716, LOC110601139, LOC110600050, LOC110612082, LOC110614495, LOC110623707, LOC110610338, LOC110603458, LOC110627673, LOC110604073, LOC110606112, LOC110609436, LOC110617575, LOC110615665, LOC110609216, LOC110612372,
LOC110624951, LOC110626258, LOC110606536, LOC122724899, LOC110599958, LOC110601934, manes.08g129100, LOC110621169, LOC110626343, LOC110609544, LOC110631409, LOC110620534, LOC110626115, LOC110609403, LOC110618234, LOC110605026, LOC110626198, manes.14g109800, LOC110609893, LOC110623665, manes.10g102800, LOC110610128, LOC110606654, LOC110607056, LOC110605231,
LOC110617141, LOC110629219, LOC110611469, LOC110620153, manes.07g055300, LOC110631045, LOC110628001, LOC110602500, LOC110604024, LOC110617020, manes.17g078000, LOC110630230, LOC110602483, LOC110621980, LOC110612916, LOC110630225, LOC110614479, LOC110600013, manes.14g134400, LOC110624966, LOC110605604, LOC110618813, manes.s096800, manes.07g055100, manes.03g156700,
LOC110623960, LOC110613523, LOC110627699, LOC110619283, LOC110605773, LOC110611829, LOC110599951, LOC110623654, LOC110605919, LOC110630768, LOC110613108, LOC110601656, LOC110605398, LOC110613534, LOC110605560, LOC110601164, LOC110611112, LOC110606507, LOC110620452, LOC110606307, LOC110618854, LOC110612256, LOC110605282, LOC110603108, LOC110606061,
LOC110630213, LOC110630440, LOC110609665, LOC110605807, LOC110604395, LOC110605183, LOC110604240, LOC110601336, LOC110604493, LOC110617928, LOC110600817, LOC110610629, LOC110618107, LOC110611341, LOC110609816, LOC110630736, LOC110618058, manes.15g182000, LOC110617638, LOC110619849, LOC110601921, LOC110604521, LOC110624936, manes.09g184600, LOC110623547,
LOC110616740, LOC110612197, LOC110618164, LOC110622582, LOC110605566, manes.08g012000, LOC110617150, LOC110603733, LOC110622653, manes.03g108800, LOC110620832, LOC110609521, LOC110628910, LOC110606706, LOC110605772, LOC110600833, LOC110628512, LOC110621362, LOC110611206, LOC110605451, LOC110616692, LOC110623588, LOC110605245, LOC110623586, LOC110614367,
LOC110614629, LOC110619717, LOC110627740, LOC110606692, LOC110601636, LOC122721257, LOC110627376, manes.06g043800, manes.s080700, LOC110624507, LOC110626146, LOC110605982, LOC110609978, LOC110619726, LOC110630418, LOC110622759, LOC110605101, manes.s012800, LOC110616479, LOC110622333, LOC110601074, LOC110619793, LOC110612217, LOC110619253, LOC110609688,
LOC110606738, manes.18g057600, LOC110619475, LOC110620216, LOC110625868, manes.15g147800, LOC110621893, LOC110617992, LOC110616190, LOC110622831, LOC110622215, LOC110623631, LOC110609295, LOC110624373, LOC110622654, LOC110612330, LOC110600445, LOC110621046, LOC110631146, LOC110630762, LOC110608669, LOC110619234, LOC110623463, LOC110611263, LOC110606346,
LOC110618171, LOC110623663, LOC110620631, LOC110619108, LOC110630980, LOC110628575, LOC110625746, manes.06g133200, LOC110603330, manes.03g124900, LOC110628268, LOC110623645, LOC110608449, LOC110625474, LOC110623619, LOC110616319, LOC110602385, LOC110604602, LOC110619764, LOC110604050, LOC110617218, LOC110606059, LOC110614937, LOC110600372, manes.s076600,
LOC110612421, manes.09g164900, LOC110601205, LOC110599751, LOC110606431, LOC110617945, LOC110608422, LOC110615730, LOC110608924, LOC110616944, manes.01g165600, LOC110602760, LOC110606685, LOC110614531, LOC110615742, LOC110628187, LOC110623604, LOC110622207, manes.03g108700, LOC110623145, LOC110629887, LOC110614964, LOC110612919, LOC110602347, LOC110623029,
LOC110605918, LOC110615570, LOC110601711, LOC110602759, LOC110611329, LOC110625750, LOC110619070, LOC110625816, LOC110631286, LOC110601156, LOC110617108, LOC110629811, manes.03g066400, LOC110617800, LOC110621369, manes.13g025200, LOC110610372, LOC110620307, LOC110617375, LOC110617707, LOC110623855, LOC110608515, LOC110613288, LOC110619132, LOC110605815,
LOC110619091, LOC110617258, LOC110625158, LOC110611782, LOC110619805, LOC110630290, LOC110618162, LOC110618408, manes.s048100, LOC110621179, LOC110605116, LOC110621149, LOC110622771, LOC110625607, LOC110629897, LOC110606540, LOC110606110, LOC110631298, LOC110628138, LOC110601417, LOC110620668, LOC110611096, LOC110618132, manes.s079400, LOC110615858,
LOC110613548, LOC110613165, LOC122721284, LOC110620295, LOC110606116, LOC110606321, LOC110626386, LOC110627308, LOC110611099, LOC110606135, LOC110631017, LOC110609527, LOC110609947, LOC110623097, LOC110630200, manes.10g078300, LOC110627362, LOC110623302, LOC110606629, LOC110601260, LOC110615066, LOC110604474, LOC110628186, LOC110625092, LOC110612261,
LOC110631100, LOC110615640, LOC110604198, LOC110629630, LOC122724052, LOC110610614, LOC110605522, LOC110624918, LOC110628170, LOC110604263, LOC110618084, LOC110615634, LOC110611121

Solute transport > channels (213):
LOC110599841, LOC110600098, LOC110600437, LOC110600882, LOC110600902, LOC110601546, LOC110601603, LOC110601728, LOC110602168, LOC110602736, LOC110602737, LOC110602840, LOC110602985, LOC110603019, LOC110603352, LOC110603476, LOC110603596, LOC110603649, LOC110603748, LOC110603809, LOC110604174, LOC110604303, LOC110604421, LOC110604587, LOC110604625,
LOC110604751, LOC110604752, LOC110605052, LOC110605161, LOC110605164, LOC110605197, LOC110605442, LOC110605709, LOC110605990, LOC110606086, LOC110606484, LOC110606656, LOC110606705, LOC110606957, LOC110607106, LOC110608467, LOC110608519, LOC110608607, LOC110608627, LOC110608734, LOC110609093, LOC110609158, LOC110609195, LOC110609207, LOC110609243,
LOC110609333, LOC110609485, LOC110609487, LOC110609556, LOC110609670, LOC110609833, LOC110610162, LOC110610334, LOC110610402, LOC110610431, LOC110610456, LOC110610463, LOC110610465, LOC110610509, LOC110610641, LOC110610893, LOC110610962, LOC110611061, LOC110611291, LOC110611377, LOC110611436, LOC110611691, LOC110611704, LOC110611808, LOC110612504,
LOC110612603, LOC110612906, LOC110612943, LOC110613054, LOC110613180, LOC110613224, LOC110613256, LOC110613636, LOC110613637, LOC110613673, LOC110613815, LOC110613880, LOC110613887, LOC110613997, LOC110614023, LOC110614024, LOC110614044, LOC110614176, LOC110614356, LOC110614379, LOC110614387, LOC110614391, LOC110614632, LOC110614656, LOC110614657,
LOC110614830, LOC110614874, LOC110614896, LOC110615204, LOC110615239, LOC110615413, LOC110615435, LOC110615589, LOC110615633, LOC110615766, LOC110616152, LOC110616517, LOC110617102, LOC110617114, LOC110617264, LOC110617426, LOC110618180, LOC110618960, LOC110619109, LOC110619272, LOC110619342, LOC110619406, LOC110619439, LOC110619458, LOC110619479,
LOC110619492, LOC110619521, LOC110619632, LOC110619660, LOC110619698, LOC110619997, LOC110620130, LOC110620142, LOC110620391, LOC110620440, LOC110620751, LOC110620886, LOC110621378, LOC110621715, LOC110621739, LOC110621817, LOC110621899, LOC110621983, LOC110622025, LOC110622032, LOC110622071, LOC110622272, LOC110622373, LOC110622374, LOC110623072,
LOC110623300, LOC110623384, LOC110623486, LOC110623735, LOC110623780, LOC110623980, LOC110624056, LOC110624746, LOC110625004, LOC110625196, LOC110625281, LOC110625333, LOC110625620, LOC110625623, LOC110625648, LOC110625663, LOC110625807, LOC110625964, LOC110625984, LOC110626266, LOC110626345, LOC110626632, LOC110626700, LOC110626963, LOC110627067,
LOC110627175, LOC110627195, LOC110627201, LOC110627326, LOC110627399, LOC110627465, LOC110627646, LOC110627864, LOC110627926, LOC110627997, LOC110628140, LOC110628253, LOC110628645, LOC110628651, LOC110629000, LOC110629098, LOC110629771, LOC110629777, LOC110629829, LOC110630109, LOC110630158, LOC110630308, LOC110630681, LOC110630766, LOC110630871,
LOC122721223, manes.01g099300, manes.01g201300, manes.04g165000, manes.05g138200, manes.06g029500, manes.06g029600, manes.09g074000, manes.11g006600, manes.11g124900, manes.12g123100, manes.18g074800, manes.18g145700

Solute transport > porins (17):
LOC110614549, LOC110601366, manes.05g125900, manes.05g126600, LOC110606828, manes.s035600, LOC110606707, LOC110628841, LOC110606022, LOC110626671, LOC110608562, LOC110606487, LOC110614682, LOC110626004, LOC110600273, LOC110613481, manes.s023700
